Nutrient uptake > iron uptake > long-distance iron transport > FRD-type ferric-citrate complex transporter
Arabidopsis thaliana, MapMan bin assignment (Mercator4 X4, Ensembl Plants 39)

Identifier: 25.4.6.1
Parent bin: Nutrient uptake > iron uptake > long-distance iron transport

Genes assigned to this bin (2):
- FRD3 (MATE efflux family protein)
- AT1G51340 (MATE efflux family protein)
